Organism: Rattus norvegicus (translated from human by orthology)
Evidence: text mining, prediction, high-throughput screens or automatic expansion of pathway diagrams; not curated as such by hand

Text-mined or predicted regulation:
1. A6HC66 regulates transcription of [this gene product] [PAZAR, DoRothEA confidence D; PMID 21447827]
2. Transcription factors without a cited paper, each regulates transcription of [this gene product]: A6HTZ6, Six5 [ENCODE-proximal]; A6JCE7 [ReMap, DoRothEA confidence D]; Esr1, Ets1, Fos, Foxa1, Spi1, Tfap2c [PAZAR, DoRothEA confidence D]

Target: Nudt13
Identifier: M0R515